One subsystem of Gut microbiome atlas model msp_0024, a genome-scale metabolic model of Hungatella effluvii (metagenomic species pangenome msp_0024): 18 reactions.
The model file names no subsystems; reactions are grouped by the subsystem or pathway that their identifiers have in BiGG, VMH, KEGG or MetaCyc, so a group may be only a fragment of its pathway.

1. sn-Glycero-3-phosphocholine glycerophosphohydrolase, EC 3.1.4.2, 3.1.4.46
   H2O + Glycerophosphocholine -> Glycerol-3-phosphate + Choline  (cytosol)

2. sn-Glycerol-3-phosphate:(acceptor) 2-oxidoreductase, EC 1.1.99.5
   FAD + Glycerol-3-phosphate <-> Glycerone-phosphate + FADH2  (cytosol)

3. sn-Glycerol-3-phosphate:NAD+ 2-oxidoreductase, EC 1.1.1.8, 1.1.1.94, 1.1.1.261
   NADH + H+ + Glycerone-phosphate -> NAD + Glycerol-3-phosphate  (cytosol)

4. CTP:sn-glycerol-3-phosphate cytidylyltransferase, EC 2.7.7.39
   CTP + Glycerol-3-phosphate <-> PPi + CDPglycerol  (cytosol)

5. CDPdiacylglycerol:sn-glycerol-3-phosphate 3-phosphatidyltransferase, EC 2.7.8.5
   Glycerol-3-phosphate + CDP-diacylglycerol -> CMP + Phosphatidylglycerophosphate  (cytosol)

6. Phosphatidylglycerophosphate phosphohydrolase, EC 3.1.3.27
   H2O + Phosphatidylglycerophosphate -> Phosphate + H+ + Phosphatidylglycerol  (cytosol)

7. rxn06081, EC 2.7.8.-
   CDP-diacylglycerol + Phosphatidylglycerol -> CMP + Cardiolipin  (cytosol)

8. cardiolipin synthase, EC 2.7.8.-
   2 Phosphatidylglycerol <-> Glycerol + Cardiolipin  (cytosol)

9. sn-Glycerol-3-phosphate:NADP+ 2-oxidoreductase, EC 1.1.1.261, 1.1.1.94
   NADPH + H+ + Glycerone-phosphate -> NADP + Glycerol-3-phosphate  (cytosol)

10. sn-Glycero-3-phosphoethanolamine glycerophosphohydrolase, EC 3.1.4.2, 3.1.4.46
   H2O + Glycerophosphoethanolamine -> Glycerol-3-phosphate + Aminoethanol  (cytosol)

11. CTP:choline-phosphate cytidylyltransferase, EC 2.7.7.15
   CTP + Phosphocholine <-> PPi + CDPcholine  (cytosol)

12. CTP:phosphatidate cytidyltransferase, EC 2.7.7.41
   CTP + 1,2-diacyl-sn-glycerol 3-phosphate <-> PPi + CDP-diacylglycerol  (cytosol)

13. S-Adenosyl-L-methionine:ethanolamine-phosphate N-methyltransferase, EC 2.1.1.103
   S-Adenosyl-L-methionine + Phosphoethanolamine -> S-Adenosyl-homocysteine + H+ + N-Methylethanolamine phosphate  (cytosol)

14. S-Adenosyl-L-methionine:phosphodimethylethanolamine, EC 2.1.1.103
   S-Adenosyl-homocysteine + H+ + Phosphocholine -> S-Adenosyl-L-methionine + Phosphodimethylethanolamine  (cytosol)

15. S-Adenosyl-L-methionine:methylethanolamine phosphate, EC 2.1.1.103
   S-Adenosyl-L-methionine + N-Methylethanolamine phosphate -> S-Adenosyl-homocysteine + H+ + Phosphodimethylethanolamine  (cytosol)

16. S-Adenosyl-L-methionine:phosphatidyl-N-methylethanolamine, EC 2.1.1.71
   S-Adenosyl-homocysteine + H+ + Lecithin -> S-Adenosyl-L-methionine + Phosphatidyl-N-dimethylethanolamine  (cytosol)

17. S-Adenosyl-L-methionine:phosphatidylethanolamine N-methyltransferase, EC 2.1.1.17
   S-Adenosyl-L-methionine + Phosphatidylethanolamine -> S-Adenosyl-homocysteine + H+ + Phosphatidyl-N-methylethanolamine  (cytosol)

18. S-Adenosyl-L-methionine:phosphatidyl-N-methylethanolamine, EC 2.1.1.71
   S-Adenosyl-L-methionine + Phosphatidyl-N-methylethanolamine <-> S-Adenosyl-homocysteine + Phosphatidyl-N-dimethylethanolamine  (cytosol)

Subsystem: Glycerophospholipid metabolism